Pentose and glucuronate interconversion in Gracilibacillus dipsosauri

Class: Carbohydrate metabolism. Proteins placed by automatic annotation (unreviewed entries).

Member: mannonate dehydratase (EC 4.2.1.8). Genes: uxuA (DLJ74_05210, A0A317L6J6)
  D-mannonate = 2-dehydro-3-deoxy-D-gluconate + H2O [RHEA:20097]
Member: glucuronate isomerase (EC 5.3.1.12). Genes: uxaC (DLJ74_12390, A0A317KXS6)
  aldehydo-D-galacturonate = keto-D-tagaturonate [RHEA:27702]
  D-glucuronate = D-fructuronate [RHEA:13049]
